# Glycerophospholipid metabolism - Mycolicibacter heraklionensis
KEGG pathway mher00564
Organism: Mycolicibacter heraklionensis (Prokaryotes > Bacteria > Actinomycetota > Mycolicibacter)
The steps and any description are KEGG's general ones. This genome's genes are matched to them by orthology.
Class: Metabolism > Lipid metabolism

[Phosphatidylethanolamine (PE) biosynthesis, PA => PS => PE (module M00093, complete in this genome)]
1) Phosphatidate => CDP-diacylglycerol. CTP + Phosphatidate <=> Diphosphate + CDP-diacylglycerol (R01799, EC 2.7.7.41). Catalysed by phosphatidate cytidylyltransferase: K3U94_14795.
2) CDP-diacylglycerol => Phosphatidylserine. CDP-diacylglycerol + L-Serine <=> CMP + Phosphatidylserine (R01800, EC 2.7.8.8). Catalysed by CDP-diacylglycerol---serine O-phosphatidyltransferase: pssA (K3U94_02435).
3) Phosphatidylserine => Phosphatidylethanolamine. Phosphatidylserine <=> Phosphatidylethanolamine + CO2 (R02055, EC 4.1.1.65). Catalysed by phosphatidylserine decarboxylase: K3U94_02440.

[Further reactions]
  1,2-Diacyl-sn-glycerol => Phosphatidate. ATP + 1,2-Diacyl-sn-glycerol <=> ADP + Phosphatidate (R02240, EC 2.7.1.107). Catalysed by diacylglycerol kinase (ATP): K3U94_09020.
  sn-Glycero-3-phosphocholine => sn-Glycerol 3-phosphate + Choline. sn-Glycero-3-phosphocholine + H2O <=> Choline + sn-Glycerol 3-phosphate (R01030, EC 3.1.4.46). Catalysed by glycerophosphoryl diester phosphodiesterase: K3U94_21115, K3U94_22660.
  sn-Glycerol 3-phosphate <=> Glycerone phosphate. sn-Glycerol 3-phosphate + NAD+ <=> Glycerone phosphate + NADH + H+ (R00842, EC 1.1.1.94). Catalysed by glycerol-3-phosphate dehydrogenase (NAD(P)+): K3U94_03255, K3U94_15360.
  1-Acyl-sn-glycerol 3-phosphate => Phosphatidate. Phosphatidate + CoA <=> 1-Acyl-sn-glycerol 3-phosphate + Acyl-CoA (R02241, EC 2.3.1.51). Catalysed by 1-acyl-sn-glycerol-3-phosphate acyltransferase: K3U94_09535.
  sn-Glycerol 3-phosphate <=> Glycerone phosphate. sn-Glycerol 3-phosphate + NADP+ <=> Glycerone phosphate + NADPH + H+ (R00844, EC 1.1.1.94). Catalysed by glycerol-3-phosphate dehydrogenase (NAD(P)+): K3U94_03255, K3U94_15360.
  sn-Glycerol 3-phosphate <=> Glycerone phosphate. sn-Glycerol 3-phosphate + FAD <=> Glycerone phosphate + FADH2 (R00848, EC 1.1.5.3). Catalysed by glycerol-3-phosphate dehydrogenase: K3U94_09035, glpD (K3U94_17620).
  sn-Glycerol 3-phosphate => 1-Acyl-sn-glycerol 3-phosphate. sn-Glycerol 3-phosphate + Acyl-CoA <=> 1-Acyl-sn-glycerol 3-phosphate + CoA (R00851, EC 2.3.1.15). Catalysed by glycerol-3-phosphate O-acyltransferase: K3U94_07795.
  Ethanolamine <=> Acetaldehyde. Ethanolamine <=> Acetaldehyde + Ammonia (R00749, EC 4.3.1.7). Catalysed by ethanolamine ammonia-lyase large subunit: K3U94_08500; ethanolamine ammonia-lyase small subunit: eutC (K3U94_08505).
  sn-Glycero-3-phosphoethanolamine => Ethanolamine + sn-Glycerol 3-phosphate. sn-Glycero-3-phosphoethanolamine + H2O <=> Ethanolamine + sn-Glycerol 3-phosphate (R01470, EC 3.1.4.46). Catalysed by glycerophosphoryl diester phosphodiesterase: K3U94_21115, K3U94_22660.
  CDP-diacylglycerol => Phosphatidylglycerophosphate. CDP-diacylglycerol + sn-Glycerol 3-phosphate <=> CMP + Phosphatidylglycerophosphate (R01801, EC 2.7.8.5). Catalysed by CDP-diacylglycerol---glycerol-3-phosphate 3-phosphatidyltransferase: K3U94_13580, pgsA (K3U94_14070).
  CDP-diacylglycerol + Phosphatidylglycerol => Cardiolipin. Phosphatidylglycerol + CDP-diacylglycerol <=> Cardiolipin + CMP (R02030, EC 2.7.8.41). Catalysed by cardiolipin synthase (CMP-forming): K3U94_10975.

[Modules complete in this genome]
  Phosphatidylethanolamine (PE) biosynthesis, PA => PS => PE (M00093)
